Organism: Blattabacterium Blattella germanica Bge Alboraia, genome GCF_000022605.2 (Bacteroidota); 1 of 2 orthologous groups of one pathway present.

- AdhE, Succinate-semialdehyde dehydrogenase (COG1012; EC 1.2.1.16): BLBBGE_RS00575 (WP_012840662.1, 452 aa)
Not found in this genome: PutA (COG0506)

Pathway or system: Proline degradation.
